UMP biosynthesis via de novo pathway in Granulibacter bethesdensis CGDNIH1

Class: Pyrimidine metabolism. Proteins placed by automatic annotation (unreviewed entries).

Sub-pathway: (S)-dihydroorotate from bicarbonate
Step 1 of 3: carbamoyl-phosphate synthase (glutamine-hydrolyzing) (EC 6.3.5.5); glutaminase (EC 3.5.1.2). Genes: carA (GbCGDNIH1_2286, Q0BPR7)
  hydrogencarbonate + L-glutamine + 2 ATP + H2O = carbamoyl phosphate + L-glutamate + 2 ADP + phosphate + 2 H(+) [RHEA:18633]
  L-glutamine + H2O = L-glutamate + NH4(+) [RHEA:15889]
Step 1 of 3: carbamoyl-phosphate synthase (glutamine-hydrolyzing) (EC 6.3.5.5); carbamoyl-phosphate synthase (ammonia) (EC 6.3.4.16). Genes: carB (GbCGDNIH1_2288, Q0BPR6)
  hydrogencarbonate + L-glutamine + 2 ATP + H2O = carbamoyl phosphate + L-glutamate + 2 ADP + phosphate + 2 H(+) [RHEA:18633]
  hydrogencarbonate + NH4(+) + 2 ATP = carbamoyl phosphate + 2 ADP + phosphate + 2 H(+) [RHEA:18029]

Sub-pathway: orotate from (S)-dihydroorotate (quinone route)
Step 1 of 1: dihydroorotate dehydrogenase (quinone) (EC 1.3.5.2). Genes: GbCGDNIH1_1881 (Q0BQX3)
  (S)-dihydroorotate + a quinone = orotate + a quinol [RHEA:30187]

Sub-pathway: UMP from orotate
Step 1 of 2: orotate phosphoribosyltransferase (EC 2.4.2.10). Genes: pyrE (GbCGDNIH1_0893, Q0BTR1)
  orotidine 5'-phosphate + diphosphate = orotate + 5-phospho-alpha-D-ribose 1-diphosphate [RHEA:10380]
Step 2 of 2: orotidine-5'-phosphate decarboxylase (EC 4.1.1.23). Genes: pyrF (GbCGDNIH1_2018, Q0BQI6)
  orotidine 5'-phosphate + H(+) = UMP + CO2 [RHEA:11596]
